Pyridoxal 5'-phosphate salvage in Flavobacterium branchiophilum FL-15

Class: Cofactor metabolism. Proteins placed by automatic annotation (unreviewed entries).

Sub-pathway: pyridoxal 5'-phosphate from pyridoxine 5'-phosphate
Step 1 of 1: pyridoxal 5'-phosphate synthase (EC 1.4.3.5). Genes: pdxH (FBFL15_1611, G2Z1B2)
  pyridoxine 5'-phosphate + O2 = pyridoxal 5'-phosphate + H2O2 [RHEA:15149]
  pyridoxamine 5'-phosphate + O2 + H2O = pyridoxal 5'-phosphate + H2O2 + NH4(+) [RHEA:15817]
